Fatty acid biosynthesis in Xylella fastidiosa 9a5c

Class: Lipid metabolism. Proteins placed by automatic annotation (unreviewed entries).

Member: 3-oxoacyl-[acyl-carrier-protein] reductase (EC 1.1.1.100). Genes: XF_0671 (Q9PFI6)
  a (3R)-hydroxyacyl-[ACP] + NADP(+) = a 3-oxoacyl-[ACP] + NADPH + H(+) [RHEA:17397]
Member: beta-ketoacyl-[acyl-carrier-protein] synthase I (EC 2.3.1.41); beta-ketoacyl-[acyl-carrier-protein] synthase II (EC 2.3.1.179). Genes: XF_0673 (Q9PFI4)
  a fatty acyl-[ACP] + malonyl-[ACP] + H(+) = a 3-oxoacyl-[ACP] + holo-[ACP] + CO2 [RHEA:22836]
  (9Z)-hexadecenoyl-[ACP] + malonyl-[ACP] + H(+) = 3-oxo-(11Z)-octadecenoyl-[ACP] + holo-[ACP] + CO2 [RHEA:55040]
Other members. Genes: XF_1639 (Q9PCW5), XF_0048 (Q9PH96)
